Organism: Helianthus annuus
Source: MapMan bin assignment (PLAZA 5.0)

Genes assigned to this bin (5):
HanXRQChr02g0037271, HanXRQChr04g0101631, HanXRQChr09g0266241, HanXRQChr09g0272271, HanXRQChr16g0503731

MapMan bin: External stimuli response > carbon dioxide > sensing and signalling > signal transducer kinase (CBC)
Identifier: 26.2.1.4
Parent bin: External stimuli response > carbon dioxide > sensing and signalling
